Type II secretion/Type IV pili in Malacoplasma penetrans HF-2

Genome GCF_000011225.1 (Mycoplasmota); 1 of 27 orthologous groups present.

- GspL, Type II secretion system/type IV pilus alignment protein GspL/PulL/PilM (COG4972): MYPE_RS01680 (WP_011077152.1, 366 aa)
Not found in this genome: EpsS (COG6003), FimT (COG4970), GspC (COG3031), GspD (COG1450), GspE (COG2804), GspF (COG1459), GspM (COG3166), GspN (COG6001), GspO (COG1989), GspO (COG2165), GspS (COG6002), ComE (COG4796), PulJ (COG4795), PilO (COG3167), FimV (COG3170), PilA (COG4969), PilE (COG4968), PilF (COG3063), PilJ (COG6004), PilT (COG2805), PilV (COG4967), PilW (COG4966), PilX (COG4726), PilY1 (COG3419), PilX2 (COG6006), PilY2 (COG6005)
